Vitamin B6 metabolism - Aromatoleum petrolei
KEGG pathway apet00750
Organism: Aromatoleum petrolei (Prokaryotes > Bacteria > Betaproteobacteria > Aromatoleum)
Projected from a reference pathway through KEGG orthologs, so not all of it need apply to this organism.
Class: Metabolism > Metabolism of cofactors and vitamins

## Pyridoxal phosphate biosynthesis, erythrose-4P => pyridoxal-P (module M00124, partly present)
Step 1: D-Erythrose 4-phosphate <=> 4-Phospho-D-erythronate. D-Erythrose 4-phosphate + NAD+ + H2O <=> 4-Phospho-D-erythronate + NADH + H+ (R01825, EC 1.2.1.72). Catalysed by D-erythrose 4-phosphate dehydrogenase: ToN1_32130.
Step 2: 4-Phospho-D-erythronate <=> 2-Oxo-3-hydroxy-4-phosphobutanoate. Reaction R04210. No gene is listed for this step.
Step 3: 2-Oxo-3-hydroxy-4-phosphobutanoate <=> O-Phospho-4-hydroxy-L-threonine. O-Phospho-4-hydroxy-L-threonine + 2-Oxoglutarate <=> 2-Oxo-3-hydroxy-4-phosphobutanoate + L-Glutamate (R05085, EC 2.6.1.52). Catalysed by phosphoserine aminotransferase: serC (ToN1_15290).
Step 4: O-Phospho-4-hydroxy-L-threonine => 2-Amino-3-oxo-4-phosphonooxybutyrate. O-Phospho-4-hydroxy-L-threonine + NAD+ <=> 2-Amino-3-oxo-4-phosphonooxybutyrate + NADH + H+ (R05681, EC 1.1.1.262). Catalysed by 4-hydroxythreonine-4-phosphate dehydrogenase: pdxA (ToN1_34600).
Step 5: 2-Amino-3-oxo-4-phosphonooxybutyrate => 3-Amino-2-oxopropyl phosphate. 2-Amino-3-oxo-4-phosphonooxybutyrate <=> 3-Amino-2-oxopropyl phosphate + CO2 (R07406, EC 1.1.1.262). Catalysed by 4-hydroxythreonine-4-phosphate dehydrogenase: pdxA.
Step 6: 3-Amino-2-oxopropyl phosphate => Pyridoxine phosphate. 3-Amino-2-oxopropyl phosphate + 1-Deoxy-D-xylulose 5-phosphate <=> Pyridoxine phosphate + Orthophosphate + 2 H2O (R05838, EC 2.6.99.2). Catalysed by pyridoxine 5-phosphate synthase: pdxJ (ToN1_09850).
Step 7: Pyridoxine phosphate => Pyridoxal phosphate. Reaction R00278. No gene is listed for this step.

## Further reactions
  O-Phospho-4-hydroxy-L-threonine => 4-Hydroxy-L-threonine. O-Phospho-4-hydroxy-L-threonine + H2O <=> 4-Hydroxy-L-threonine + Orthophosphate (R05086, EC 4.2.3.1). Catalysed by threonine synthase: thrC (ToN1_38980).
